Pathway: Valine, leucine and isoleucine biosynthesis - Pseudolactococcus carnosus
KEGG pathway lcar00290
Organism: Pseudolactococcus carnosus (Prokaryotes > Bacteria > Bacilli > Pseudolactococcus)
Derived from the reference map by orthology, which does not show that the pathway is active here.
Class: Metabolism > Amino acid metabolism

## Valine/isoleucine biosynthesis, pyruvate => valine / 2-oxobutanoate => isoleucine (module M00019, complete in this genome)
1. Pyruvate => (S)-2-Acetolactate. (S)-2-Acetolactate + CO2 <=> 2 Pyruvate (R00226, EC 2.2.1.6). Catalysed by acetolactate synthase I/II/III large subunit: BHS00_05375, BHS00_09265; acetolactate synthase I/III small subunit: BHS00_09260.
2. (S)-2-Acetolactate <=> 3-Hydroxy-3-methyl-2-oxobutanoic acid (R05071, EC 1.1.1.86). Catalysed by ketol-acid reductoisomerase: BHS00_09255.
3. 3-Hydroxy-3-methyl-2-oxobutanoic acid <=> (R)-2,3-Dihydroxy-3-methylbutanoate. (R)-2,3-Dihydroxy-3-methylbutanoate + NADP+ <=> 3-Hydroxy-3-methyl-2-oxobutanoic acid + NADPH + H+ (R04440, EC 1.1.1.86). Catalysed by ketol-acid reductoisomerase: BHS00_09255.
- Alternative to steps 2-3: (S)-2-Acetolactate => (R)-2,3-Dihydroxy-3-methylbutanoate. (R)-2,3-Dihydroxy-3-methylbutanoate + NADP+ <=> (S)-2-Acetolactate + NADPH + H+ (R04439, EC 1.1.1.86). Catalysed by ketol-acid reductoisomerase: BHS00_09255.
4. (R)-2,3-Dihydroxy-3-methylbutanoate => 3-Methyl-2-oxobutanoic acid. (R)-2,3-Dihydroxy-3-methylbutanoate <=> 3-Methyl-2-oxobutanoic acid + H2O (R04441, EC 4.2.1.9). Catalysed by dihydroxy-acid dehydratase: BHS00_09275.
5. 3-Methyl-2-oxobutanoic acid => L-Valine. L-Valine + 2-Oxoglutarate <=> 3-Methyl-2-oxobutanoic acid + L-Glutamate (R01214, EC 2.6.1.42). Catalysed by branched-chain amino acid aminotransferase: BHS00_05075.
6. New starting compound: 2-Oxobutanoate => (S)-2-Aceto-2-hydroxybutanoate. Pyruvate + 2-Oxobutanoate <=> (S)-2-Aceto-2-hydroxybutanoate + CO2 (R08648, EC 2.2.1.6). Catalysed by acetolactate synthase I/II/III large subunit: BHS00_05375, BHS00_09265; acetolactate synthase I/III small subunit: BHS00_09260.
7. (S)-2-Aceto-2-hydroxybutanoate <=> (R)-3-Hydroxy-3-methyl-2-oxopentanoate (R05069, EC 1.1.1.86). Catalysed by ketol-acid reductoisomerase: BHS00_09255.
8. (R)-3-Hydroxy-3-methyl-2-oxopentanoate <=> (R)-2,3-Dihydroxy-3-methylpentanoate. (R)-2,3-Dihydroxy-3-methylpentanoate + NADP+ <=> (R)-3-Hydroxy-3-methyl-2-oxopentanoate + NADPH + H+ (R05068, EC 1.1.1.86). Catalysed by ketol-acid reductoisomerase: BHS00_09255.
9. (R)-2,3-Dihydroxy-3-methylpentanoate => (S)-3-Methyl-2-oxopentanoic acid. (R)-2,3-Dihydroxy-3-methylpentanoate <=> (S)-3-Methyl-2-oxopentanoic acid + H2O (R05070, EC 4.2.1.9). Catalysed by dihydroxy-acid dehydratase: BHS00_09275.
10. (S)-3-Methyl-2-oxopentanoic acid => L-Isoleucine. L-Isoleucine + 2-Oxoglutarate <=> (S)-3-Methyl-2-oxopentanoic acid + L-Glutamate (R02199, EC 2.6.1.42). Catalysed by branched-chain amino acid aminotransferase: BHS00_05075.

## Leucine biosynthesis, 2-oxoisovalerate => 2-oxoisocaproate (module M00432, complete in this genome)
1. 3-Methyl-2-oxobutanoic acid + Acetyl-CoA => alpha-Isopropylmalate. alpha-Isopropylmalate + CoA <=> Acetyl-CoA + 3-Methyl-2-oxobutanoic acid + H2O (R01213, EC 2.3.3.13). Catalysed by 2-isopropylmalate synthase: BHS00_07895.
2. alpha-Isopropylmalate <=> (2R,3S)-3-Isopropylmalate. alpha-Isopropylmalate <=> 2-Isopropylmaleate + H2O (R03968, EC 4.2.1.33). Catalysed by 3-isopropylmalate/(R)-2-methylmalate dehydratase large subunit: BHS00_07880; 3-isopropylmalate/(R)-2-methylmalate dehydratase small subunit: BHS00_07875. Then: (2R,3S)-3-Isopropylmalate <=> 2-Isopropylmaleate + H2O (R04001, EC 4.2.1.33). Catalysed by 3-isopropylmalate/(R)-2-methylmalate dehydratase large subunit: BHS00_07880; 3-isopropylmalate/(R)-2-methylmalate dehydratase small subunit: BHS00_07875.
3. (2R,3S)-3-Isopropylmalate => 4-Methyl-2-oxopentanoate. (2R,3S)-3-Isopropylmalate + NAD+ <=> (2S)-2-Isopropyl-3-oxosuccinate + NADH + H+ (R04426, EC 1.1.1.85). Catalysed by 3-isopropylmalate dehydrogenase: BHS00_07890. Then: 4-Methyl-2-oxopentanoate + CO2 <=> (2S)-2-Isopropyl-3-oxosuccinate (R01652). Non-enzymatic.

## Isoleucine biosynthesis, pyruvate => 2-oxobutanoate (module M00535, partly present)
1. Pyruvate => (R)-2-Methylmalate. Reaction R07399. No gene is listed for this step.
2. (R)-2-Methylmalate => 2-Methylmaleate. (R)-2-Methylmalate <=> 2-Methylmaleate + H2O (R03896, EC 4.2.1.35). Catalysed by 3-isopropylmalate/(R)-2-methylmalate dehydratase large subunit: BHS00_07880; 3-isopropylmalate/(R)-2-methylmalate dehydratase small subunit: BHS00_07875.
3. 2-Methylmaleate => D-erythro-3-Methylmalate. 2-Methylmaleate + H2O <=> D-erythro-3-Methylmalate (R03898, EC 4.2.1.35). Catalysed by 3-isopropylmalate/(R)-2-methylmalate dehydratase large subunit: BHS00_07880; 3-isopropylmalate/(R)-2-methylmalate dehydratase small subunit: BHS00_07875.
4. D-erythro-3-Methylmalate => 2-Oxobutanoate. 2-Oxobutanoate + CO2 + NADH + H+ <=> D-erythro-3-Methylmalate + NAD+ (R00994, EC 1.1.1.85). Catalysed by 3-isopropylmalate dehydrogenase: BHS00_07890.

## Further reactions
- L-Threonine => 2-Oxobutanoate. L-Threonine <=> 2-Oxobutanoate + Ammonia (R00996, EC 4.3.1.19). Catalysed by threonine dehydratase: BHS00_09250.
- 3-Methyl-2-oxobutanoic acid <=> L-Valine. L-Valine + Pyruvate <=> 3-Methyl-2-oxobutanoic acid + L-Alanine (R01215, EC 2.6.1.66). Catalysed by alanine-synthesizing transaminase: BHS00_08855.
- L-Leucine <=> 4-Methyl-2-oxopentanoate. L-Leucine + 2-Oxoglutarate <=> 4-Methyl-2-oxopentanoate + L-Glutamate (R01090, EC 2.6.1.42). Catalysed by branched-chain amino acid aminotransferase: BHS00_05075.

## Modules complete in this genome
- Valine/isoleucine biosynthesis, pyruvate => valine / 2-oxobutanoate => isoleucine (M00019)
- Isoleucine biosynthesis, threonine => 2-oxobutanoate => isoleucine (M00570)
- Leucine biosynthesis, 2-oxoisovalerate => 2-oxoisocaproate (M00432)
